A KEGG organism pathway
Organism: Ottowia testudinis (Prokaryotes > Bacteria > Betaproteobacteria > Ottowia)
Derived from the reference map by orthology, which does not show that the pathway is active here.

## Reaction sequence 1
1. UDP-glucose => UDP-glucuronate. UDP-glucose + H2O + 2 NAD+ <=> UDP-glucuronate + 2 NADH + 2 H+ (R00286, EC 1.1.1.22). Catalysed by UDPglucose 6-dehydrogenase: J1M35_20135.
2. UDP-glucuronate <=> UDP-D-galacturonate (R01385, EC 5.1.3.6). Catalysed by UDP-glucuronate 4-epimerase: J1M35_20140.

## Further reactions
* D-Glucuronolactone <=> D-Glucarate. D-Glucuronolactone + NAD+ + 2 H2O <=> D-Glucarate + NADH + H+ (R02957, EC 1.2.1.3). Catalysed by aldehyde dehydrogenase (NAD+): J1M35_13685.
* 2,5-Dioxopentanoate <=> 2-Oxoglutarate. 2,5-Dioxopentanoate + NADP+ + H2O <=> 2-Oxoglutarate + NADPH + H+ (R00264, EC 1.2.1.3). Catalysed by aldehyde dehydrogenase (NAD+): J1M35_13685.

The pathway described above: Ascorbate and aldarate metabolism - Ottowia testudinis
KEGG pathway otd00053
Class: Metabolism > Carbohydrate metabolism

## Modules complete in this genome
* UDP-GlcA/GalA biosynthesis, UDP-Glc => UDP-GlcA => UDP-GalA (M00999)
